# Photosynthesis > photophosphorylation > cytochrome b6/f complex > component PetD/IV

Organism: Oryza sativa Kitaake
Source: MapMan bin assignment (PLAZA 5.0)

Genes assigned to this bin (2):
- OsKitaake01g354200
- OsKitaake12g068875

Identifier: 1.1.2.4
Parent bin: Photosynthesis > photophosphorylation > cytochrome b6/f complex
